Organism: Kineococcus radiotolerans SRS30216 = ATCC BAA-149. Proteins placed by automatic annotation (unreviewed entries).

Other members. Genes: efp (Krad_3009, A6WCD4)

Pathway: polypeptide chain elongation (protein biosynthesis) in Kineococcus radiotolerans SRS30216 = ATCC BAA-149.
